Phenylalanine, tyrosine and tryptophan biosynthesis - Saccharothrix espanaensis
KEGG pathway sesp00400
Organism: Saccharothrix espanaensis (Prokaryotes > Bacteria > Actinomycetota > Saccharothrix)
Derived from the reference map by orthology, which does not show that the pathway is active here.
Class: Metabolism > Amino acid metabolism

[Shikimate pathway, phosphoenolpyruvate + erythrose-4P => chorismate (module M00022, partly present)]
(1) Phosphoenolpyruvate + D-Erythrose 4-phosphate => 2-Dehydro-3-deoxy-D-arabino-heptonate 7-phosphate. Phosphoenolpyruvate + D-Erythrose 4-phosphate + H2O <=> 2-Dehydro-3-deoxy-D-arabino-heptonate 7-phosphate + Orthophosphate (R01826, EC 2.5.1.54). Catalysed by 3-deoxy-7-phosphoheptulonate synthase: aroH (BN6_16480).
(2) 2-Dehydro-3-deoxy-D-arabino-heptonate 7-phosphate => 3-Dehydroquinate. 2-Dehydro-3-deoxy-D-arabino-heptonate 7-phosphate <=> 3-Dehydroquinate + Orthophosphate (R03083, EC 4.2.3.4). Catalysed by 3-dehydroquinate synthase: aroB (BN6_63290).
(3) 3-Dehydroquinate <=> 3-Dehydroshikimate. 3-Dehydroquinate <=> 3-Dehydroshikimate + H2O (R03084, EC 4.2.1.10). Catalysed by 3-dehydroquinate dehydratase II: aroQ (BN6_63280).
(4) 3-Dehydroshikimate <=> Shikimate. Reaction R02413. No gene is listed for this step.
(5) Shikimate => Shikimate 3-phosphate. ATP + Shikimate <=> ADP + Shikimate 3-phosphate (R02412, EC 2.7.1.71). Catalysed by shikimate kinase: BN6_63310.
(6) Shikimate 3-phosphate <=> 5-O-(1-Carboxyvinyl)-3-phosphoshikimate. Phosphoenolpyruvate + Shikimate 3-phosphate <=> Orthophosphate + 5-O-(1-Carboxyvinyl)-3-phosphoshikimate (R03460, EC 2.5.1.19). Catalysed by 3-phosphoshikimate 1-carboxyvinyltransferase: BN6_75860.
(7) 5-O-(1-Carboxyvinyl)-3-phosphoshikimate => Chorismate. 5-O-(1-Carboxyvinyl)-3-phosphoshikimate <=> Chorismate + Orthophosphate (R01714, EC 4.2.3.5). Catalysed by chorismate synthase: aroC (BN6_63320).

[Tryptophan biosynthesis, chorismate => tryptophan (module M00023, partly present)]
(1) Chorismate => Anthranilate. Chorismate + Ammonia <=> Anthranilate + Pyruvate + H2O (R00985, EC 4.1.3.27). Catalysed by anthranilate synthase component I: trpE (BN6_68440). Alternatively: Chorismate + L-Glutamine <=> Anthranilate + Pyruvate + L-Glutamate (R00986, EC 4.1.3.27). Catalysed by anthranilate synthase component I: trpE.
(2) Anthranilate <=> N-(5-Phospho-D-ribosyl)anthranilate. N-(5-Phospho-D-ribosyl)anthranilate + Diphosphate <=> Anthranilate + 5-Phospho-alpha-D-ribose 1-diphosphate (R01073, EC 2.4.2.18). Catalysed by anthranilate phosphoribosyltransferase: trpB1 (BN6_16220).
(3) N-(5-Phospho-D-ribosyl)anthranilate <=> 1-(2-Carboxyphenylamino)-1-deoxy-D-ribulose 5-phosphate (R03509, EC 5.3.1.24). Catalysed by phosphoribosylanthranilate isomerase: BN6_40380; phosphoribosyl isomerase A: hisA (BN6_68530).
(4) 1-(2-Carboxyphenylamino)-1-deoxy-D-ribulose 5-phosphate <=> Indoleglycerol phosphate. 1-(2-Carboxyphenylamino)-1-deoxy-D-ribulose 5-phosphate <=> Indoleglycerol phosphate + CO2 + H2O (R03508, EC 4.1.1.48). Catalysed by indole-3-glycerol phosphate synthase: trpC (BN6_68420).
(5) Indoleglycerol phosphate <=> L-Tryptophan. L-Serine + Indoleglycerol phosphate <=> L-Tryptophan + D-Glyceraldehyde 3-phosphate + H2O (R02722, EC 4.2.1.20). Catalysed by tryptophan synthase alpha chain: trpA (BN6_68400); tryptophan synthase beta chain: trpB3 (BN6_68410); tryptophan synthase beta chain: trpB2 (BN6_24050).

[Phenylalanine biosynthesis, chorismate => phenylpyruvate => phenylalanine (module M00024, partly present)]
(1) Chorismate <=> Prephenate (R01715, EC 5.4.99.5). Catalysed by chorismate mutase: BN6_78320, BN6_39180.
(2) Prephenate => Phenylpyruvate. Prephenate <=> Phenylpyruvate + H2O + CO2 (R01373, EC 4.2.1.51). Catalysed by prephenate dehydratase: BN6_01360.
(3) Phenylpyruvate <=> L-Phenylalanine. L-Phenylalanine + 2-Oxoglutarate <=> Phenylpyruvate + L-Glutamate (R00694, EC 2.6.1.1, 2.6.1.9). Catalysed by aspartate aminotransferase: aspC (BN6_79710); histidinol-phosphate aminotransferase: hisC1 (BN6_01860), BN6_09630, hisC3 (BN6_68610).

[Tyrosine biosynthesis, chorismate => HPP => tyrosine (module M00025, partly present)]
(1) Chorismate <=> Prephenate. Reaction R01715 (BN6_78320, BN6_39180), as in step 1 of module M00024.
(2) Prephenate <=> 3-(4-Hydroxyphenyl)pyruvate. Prephenate + NAD+ <=> 3-(4-Hydroxyphenyl)pyruvate + CO2 + NADH + H+ (R01728, EC 1.3.1.12). Catalysed by prephenate dehydrogenase: BN6_02220.
(3) 3-(4-Hydroxyphenyl)pyruvate <=> L-Tyrosine. L-Tyrosine + 2-Oxoglutarate <=> 3-(4-Hydroxyphenyl)pyruvate + L-Glutamate (R00734, EC 2.6.1.1, 2.6.1.9). Catalysed by aspartate aminotransferase: aspC; histidinol-phosphate aminotransferase: hisC1, BN6_09630, hisC3.

[Further reactions]
  L-Arogenate => L-Phenylalanine. L-Arogenate <=> L-Phenylalanine + H2O + CO2 (R00691, EC 4.2.1.51). Catalysed by prephenate dehydratase: BN6_01360.
  Indoleglycerol phosphate <=> Indole. Indoleglycerol phosphate <=> Indole + D-Glyceraldehyde 3-phosphate (R02340, EC 4.2.1.20). Catalysed by tryptophan synthase alpha chain: trpA; tryptophan synthase beta chain: trpB3; tryptophan synthase beta chain: trpB2.
  Indole => L-Tryptophan. L-Serine + Indole <=> L-Tryptophan + H2O (R00674, EC 4.2.1.20). Catalysed by tryptophan synthase alpha chain: trpA; tryptophan synthase beta chain: trpB3; tryptophan synthase beta chain: trpB2.
  L-Phenylalanine => L-Tyrosine. Tetrahydrobiopterin + L-Phenylalanine + Oxygen <=> Dihydrobiopterin + L-Tyrosine + H2O (R01795, EC 1.14.16.1). Catalysed by phenylalanine-4-hydroxylase: BN6_28610.
